Synthesis and degradation of ketone bodies in Serratia sp. AS12
Subsystem of Path2Models BMID000000141350, a genome-scale metabolic model of Serratia sp. AS12. It holds 1 reaction and 1 gene.
The model assigns no subsystems; reactions are grouped by the KEGG pathway of their KEGG reaction, so a group may be only a fragment of its pathway. Arrows are two-way because the pipeline did not curate directions.

- (R)-3-hydroxybutanoate + NAD(+) ⇌ H(+) + NADH(2-) + acetoacetate in the intracellular. (R)-3-Hydroxybutanoate:NAD+ oxidoreductase (EC 1.1.1.30), encoded by MetaCyc_GH4I_601_MONOMER. KEGG R01361.